GDP-alpha-D-mannose biosynthesis in Aquicella lusitana

Class: Nucleotide-sugar biosynthesis. Proteins placed by automatic annotation (unreviewed entries).

Sub-pathway: GDP-alpha-D-mannose from alpha-D-mannose 1-phosphate (GTP route)
Step 1 of 1: mannose-1-phosphate guanylyltransferase (EC 2.7.7.13). Genes: C8D86_10386 (A0A370GX38)
  alpha-D-mannose 1-phosphate + GTP + H(+) = GDP-alpha-D-mannose + diphosphate [RHEA:15229]
